A KEGG organism pathway
Organism: Halichoeres trimaculatus (threespot wrasse) (Eukaryotes > Animals > Fishes > other Teleostei)
Derived from the reference map by orthology, which does not show that the pathway is active here.
Only part of this genome's gene assignments is listed here.

## Reaction sequence 1
(1) Palmitoyl-CoA => 3-Dehydrosphinganine. Palmitoyl-CoA + L-Serine <=> 3-Dehydrosphinganine + CoA + CO2 (R01281, EC 2.3.1.50). Catalysed by serine palmitoyltransferase: sptlc3 (141794691), sptlc2b (141802092), sptlc1 (141805381), 141806073.
(2) 3-Dehydrosphinganine => Sphinganine. Sphinganine + NADP+ <=> 3-Dehydrosphinganine + NADPH + H+ (R02978, EC 1.1.1.102). Catalysed by 3-dehydrosphinganine reductase: kdsr (141804067).
(3) Sphinganine => Dihydroceramide. Acyl-CoA + Sphinganine <=> CoA + Dihydroceramide (R06517, EC 2.3.1.291, 2.3.1.297, 2.3.1.298, 2.3.1.299). Catalysed by sphingoid base N-stearoyltransferase: cers1 (141788718); sphingoid base N-palmitoyltransferase: cers5 (141798003), 141799299, cers6 (141808607); very-long-chain ceramide synthase: 141789456, cers2b (141801174), cers2a (141803443), 141804508; very-long-chain ceramide synthase / ultra-long-chain ceramide synthase: cers3a (141788014), cers3b (141796656).
(4) Dihydroceramide => N-Acylsphingosine. Dihydroceramide + 2 Ferrocytochrome b5 + Oxygen + 2 H+ <=> N-Acylsphingosine + 2 Ferricytochrome b5 + 2 H2O (R06519, EC 1.14.19.17). Catalysed by sphingolipid 4-desaturase/C4-monooxygenase: degs1 (141795334), degs2 (141806250).
(5) N-Acylsphingosine => Sphingosine. N-Acylsphingosine + H2O <=> Fatty acid + Sphingosine (R01494, EC 3.5.1.23). Catalysed by alkaline ceramidase: acer1 (141789426), acer2 (141803129); acid ceramidase: asah1b (141805630); neutral ceramidase: asah2 (141785490).

## Reaction sequence 2
(1) N-Acylsphingosine => Glucosylceramide. UDP-glucose + N-Acylsphingosine <=> UDP + Glucosylceramide (R01497, EC 2.4.1.80). Catalysed by ceramide glucosyltransferase: ugcg (141805076).
(2) Glucosylceramide => Lactosylceramide. Glucosylceramide + UDP-alpha-D-galactose <=> Lactosylceramide + UDP (R03354, EC 2.4.1.274). Catalysed by beta-1,4-galactosyltransferase 6: b4galt6 (141788868); beta-1,4-galactosyltransferase 5: b4galt5 (141799500).

## Reaction sequence 3
(1) N-Acylsphingosine => Galactosylceramide. UDP-alpha-D-galactose + N-Acylsphingosine <=> UDP + Galactosylceramide (R01500, EC 2.4.1.47). Catalysed by ceramide galactosyltransferase: ugt8 (141800925).
(2) Galactosylceramide => Sulfatide. 3'-Phosphoadenylyl sulfate + Galactosylceramide <=> Adenosine 3',5'-bisphosphate + Sulfatide (R04017, EC 2.8.2.11). Catalysed by galactosylceramide sulfotransferase: gal3st1a (141790332), 141805783, 141809138.
(3) New starting compound: 1-Alkyl-2-acylglycerol => Galactosyl-1-alkyl-2-acylglycerol. 1-Alkyl-2-acylglycerol + UDP-alpha-D-galactose <=> Galactosyl-1-alkyl-2-acylglycerol + UDP (R10804, EC 2.4.1.47). Catalysed by ceramide galactosyltransferase: ugt8.
(4) Galactosyl-1-alkyl-2-acylglycerol => Seminolipid. 3'-Phosphoadenylyl sulfate + Galactosyl-1-alkyl-2-acylglycerol <=> Adenosine 3',5'-bisphosphate + Seminolipid (R10805, EC 2.8.2.11). Catalysed by galactosylceramide sulfotransferase: gal3st1a, 141805783, 141809138.

## Further reactions
* Sphingosine 1-phosphate => Ethanolamine phosphate. Sphingosine 1-phosphate <=> Ethanolamine phosphate + Hexadecenal (R06516, EC 4.1.2.27). Catalysed by sphinganine-1-phosphate aldolase: sgpl1 (141795610).
* Dihydroceramide => Sphinganine. Dihydroceramide + H2O <=> Fatty acid + Sphinganine (R06518, EC 3.5.1.23). Catalysed by dihydroceramidase: acer3 (141792070); acid ceramidase: asah1b; neutral ceramidase: asah2.
* Sphinganine 1-phosphate => Ethanolamine phosphate. Sphinganine 1-phosphate <=> Ethanolamine phosphate + Hexadecanal (R02464, EC 4.1.2.27). Catalysed by sphinganine-1-phosphate aldolase: sgpl1.
* Sphinganine 1-phosphate => Sphinganine. Sphinganine 1-phosphate + H2O <=> Sphinganine + Orthophosphate (R06520, EC 3.1.3.4). Catalysed by phospholipid phosphatase: 141787217, plpp2b (141789389), plpp3 (141789476), 141790403, 141804866, plpp1a (141805114), plpp2a (141806519), ppap2d (141809002); sphingosine-1-phosphate phosphatase 1: sgpp1a (141801489), sgpp1b (141807100); sphingosine-1-phosphate phosphotase 2: sgpp2 (141798401).
* Phytoceramide => Phytosphingosine. Phytoceramide + H2O <=> Fatty acid + Phytosphingosine (R06528, EC 3.5.1.23). Catalysed by acid ceramidase: asah1b; neutral ceramidase: asah2.
* N-Acylsphingosine => Ceramide 1-phosphate. ATP + N-Acylsphingosine <=> ADP + Ceramide 1-phosphate (R01495, EC 2.7.1.138). Catalysed by ceramide kinase: cerk (141796472), 141799125.
* Ceramide 1-phosphate => N-Acylsphingosine. Ceramide 1-phosphate + H2O <=> N-Acylsphingosine + Orthophosphate (R06522, EC 3.1.3.4). Catalysed by phospholipid phosphatase: 141787217, plpp2b, plpp3, 141790403, 141804866, plpp1a, plpp2a, ppap2d; sphingosine-1-phosphate phosphatase 1: sgpp1a, sgpp1b; sphingosine-1-phosphate phosphotase 2: sgpp2.
* Galactosylceramide => N-Acylsphingosine. Galactosylceramide + H2O <=> D-Galactose + N-Acylsphingosine (R03617, EC 3.2.1.46). Catalysed by galactosylceramidase: galcb (141806944).
* Sphingomyelin => N-Acylsphingosine. Sphingomyelin + H2O <=> N-Acylsphingosine + Choline phosphate (R02541, EC 3.1.4.12). Catalysed by sphingomyelin phosphodiesterase: smpd1 (141791534); sphingomyelin phosphodiesterase 2: smpd2b (141790918); sphingomyelin phosphodiesterase 3: smpd3 (141796043), smpd5 (141800496); sphingomyelin phosphodiesterase 4: smpd4 (141793483); ectonucleotide pyrophosphatase/phosphodiesterase family member 7: 141809420.
* N-Acylsphingosine => Ceramide phosphoethanolamine. Phosphatidylethanolamine + N-Acylsphingosine <=> Ceramide phosphoethanolamine + 1,2-Diacyl-sn-glycerol (R13541, EC 2.7.8.48). Catalysed by ceramide phosphoethanolamine synthase / phosphatidylethanolamine phospholipase C: samd8b (141785168), 141794637.
* Digalactosylceramide => Galactosylceramide. Digalactosylceramide + H2O <=> Galactosylceramide + D-Galactose (R04019, EC 3.2.1.22). Catalysed by alpha-galactosidase: gla (141793266).
* Sulfatide => Galactosylceramide. Sulfatide + H2O <=> Galactosylceramide + Sulfate (R04856, EC 3.1.6.8). Catalysed by arylsulfatase A: arsa (141796272).
* Digalactosylceramide => Digalactosylceramide sulfate. 3'-Phosphoadenylyl sulfate + Digalactosylceramide <=> Adenosine 3',5'-bisphosphate + Digalactosylceramide sulfate (R05105, EC 2.8.2.11). Catalysed by galactosylceramide sulfotransferase: gal3st1a, 141805783, 141809138.
* Sphingosine => N-Acylsphingosine. Acyl-CoA + Sphingosine <=> CoA + N-Acylsphingosine (R01496, EC 2.3.1.291, 2.3.1.297, 2.3.1.298, 2.3.1.299). Catalysed by sphingoid base N-stearoyltransferase: cers1; sphingoid base N-palmitoyltransferase: cers5, 141799299, cers6; very-long-chain ceramide synthase: 141789456, cers2b, cers2a, 141804508; very-long-chain ceramide synthase / ultra-long-chain ceramide synthase: cers3a, cers3b.
* Sphingosine => Psychosine. UDP-alpha-D-galactose + Sphingosine <=> UDP + Psychosine (R01928, EC 2.4.1.47). Catalysed by ceramide galactosyltransferase: ugt8.
* Psychosine => Sphingosine. Psychosine + H2O <=> D-Galactose + Sphingosine (R13179, EC 3.2.1.46). Catalysed by galactosylceramidase: galcb.
* Glucosylceramide => N-Acylsphingosine. Glucosylceramide + H2O <=> D-Glucose + N-Acylsphingosine (R01498, EC 3.2.1.45). Catalysed by glucosylceramidase: gba1 (141801441); non-lysosomal glucosylceramidase: gba2 (141784398).
* Lactosylceramide => Glucosylceramide. Lactosylceramide + H2O <=> Glucosylceramide + D-Galactose (R03355, EC 3.2.1.23). Catalysed by beta-galactosidase: glb1 (141805342).
* Lactosylceramide => Lactosylceramide sulfate. 3'-Phosphoadenylyl sulfate + Lactosylceramide <=> Adenosine 3',5'-bisphosphate + Lactosylceramide sulfate (R12960, EC 2.8.2.11). Catalysed by galactosylceramide sulfotransferase: gal3st1a, 141805783, 141809138.
* Lactosylceramide sulfate => Lactosylceramide. Lactosylceramide sulfate + H2O <=> Lactosylceramide + Sulfate (R12961, EC 3.1.6.8). Catalysed by arylsulfatase A: arsa.
* Lactosylceramide sulfate => Gangliotriaosylceramide-II3 sulfate. UDP-N-acetyl-D-galactosamine + Lactosylceramide sulfate <=> UDP + Gangliotriaosylceramide-II3 sulfate (R12962, EC 2.4.1.92). Catalysed by (N-Acetylneuraminyl)-galactosylglucosylceramide N-acetylgalactosaminyltransferase: b4galnt1b (141784800), b4galnt1a (141799504).
* Gangliotriaosylceramide-II3 sulfate => Lactosylceramide sulfate. Gangliotriaosylceramide-II3 sulfate + H2O <=> Lactosylceramide sulfate + N-Acetyl-D-galactosamine (R12963, EC 3.2.1.52). Catalysed by hexosaminidase: hexa (141797106), hexb (141805216).
* Sphingosine 1-phosphate => Sphingosine. Sphingosine 1-phosphate + H2O <=> Sphingosine + Orthophosphate (R06521, EC 3.1.3.4). Catalysed by phospholipid phosphatase: 141787217, plpp2b, plpp3, 141790403, 141804866, plpp1a, plpp2a, ppap2d; sphingosine-1-phosphate phosphatase 1: sgpp1a, sgpp1b; sphingosine-1-phosphate phosphotase 2: sgpp2.
* GM4 => Galactosylceramide. Galactosylceramide + N-Acetylneuraminate <=> GM4 + H2O (R04018, EC 3.2.1.18). Catalysed by sialidase-1: neu1 (141802524).
* Globoside => alpha-D-Galactosyl-(1->4)-beta-D-galactosyl-(1->4)-beta-D-glucosyl-(1<->1)-ceramide. alpha-D-Galactosyl-(1->4)-beta-D-galactosyl-(1->4)-beta-D-glucosyl-(1<->1)-ceramide + N-Acetyl-D-galactosamine <=> Globoside + H2O (R04184, EC 3.2.1.52). Catalysed by hexosaminidase: hexa, hexb.
* alpha-D-Galactosyl-(1->4)-beta-D-galactosyl-(1->4)-beta-D-glucosyl-(1<->1)-ceramide => Lactosylceramide. alpha-D-Galactosyl-(1->4)-beta-D-galactosyl-(1->4)-beta-D-glucosyl-(1<->1)-ceramide + H2O <=> D-Galactose + Lactosylceramide (R03618, EC 3.2.1.22). Catalysed by alpha-galactosidase: gla.
* D-Galactosyl-N-acetyl-D-galactosaminyl-(N-acetylneuraminyl)-D-galactosyl-D-glucosylceramide => N-Acetyl-D-galactosaminyl-(N-acetylneuraminyl)-D-galactosyl-D-glucosylceramide. D-Galactosyl-N-acetyl-D-galactosaminyl-(N-acetylneuraminyl)-D-galactosyl-D-glucosylceramide + H2O <=> N-Acetyl-D-galactosaminyl-(N-acetylneuraminyl)-D-galactosyl-D-glucosylceramide + D-Galactose (R04633, EC 3.2.1.23). Catalysed by beta-galactosidase: glb1.
* N-Acetyl-D-galactosaminyl-(N-acetylneuraminyl)-D-galactosyl-D-glucosylceramide => GM3. N-Acetyl-D-galactosaminyl-(N-acetylneuraminyl)-D-galactosyl-D-glucosylceramide + H2O <=> GM3 + N-Acetyl-D-galactosamine (R04586, EC 3.2.1.52). Catalysed by hexosaminidase: hexa, hexb.
* GM3 => Lactosylceramide. Lactosylceramide + N-Acetylneuraminate <=> GM3 + H2O (R03491, EC 3.2.1.18). Catalysed by sialidase-1: neu1.
* GA1 => GA2. GA1 + H2O <=> GA2 + D-Galactose (R05112, EC 3.2.1.23). Catalysed by beta-galactosidase: glb1.
* GA2 => Lactosylceramide. GA2 + H2O <=> Lactosylceramide + N-Acetyl-D-galactosamine (R03492, EC 3.2.1.52). Catalysed by hexosaminidase: hexa, hexb.
* D-Glucosylsphingosine => Sphingosine. D-Glucosylsphingosine + H2O <=> D-Glucose + Sphingosine (R13178, EC 3.2.1.45). Catalysed by glucosylceramidase: gba1; non-lysosomal glucosylceramidase: gba2.

## Other genes on the map
* sftpbb (141790656): saposin [K12382]
* psap (141795107): saposin [K12382]
* sftpba (141805619): saposin [K12382]
* gm2a (141793529): ganglioside GM2 activator [K12383]

This pathway is Sphingolipid metabolism - Halichoeres trimaculatus (threespot wrasse).
KEGG pathway htc00600
Class: Metabolism > Lipid metabolism

## Modules complete in this genome
* Lactosylceramide biosynthesis (M00066)
* Sphingosine biosynthesis (M00099)
* Sulfoglycolipids biosynthesis, ceramide/1-alkyl-2-acylglycerol => sulfatide/seminolipid (M00067)
* Ceramide biosynthesis (M00094)
